Ligand: ENSCJAG00000013038
Organism: Callithrix jacchus

Receptors in cell-cell communication lists:
- LAIR1: listed by ConnectomeDB2025; inferred from the human pair; PMID 24585933
- LRP1: listed by ConnectomeDB2025; inferred from the human pair; PMID 14531999
- LY96: listed by ConnectomeDB2025; inferred from the human pair; PMID 18991397
- OSCAR: listed by ConnectomeDB2025; inferred from the human pair; PMID 25716998
- TLR2: listed by ConnectomeDB2025; inferred from the human pair; PMID 16834340
- TLR4: listed by ConnectomeDB2025; inferred from the human pair; PMID 16834340